Corynebacterium aurimucosum ATCC 700975
=======================================

Carbohydrate-active enzymes of this genome, by CAZy family (locus or protein name [GenBank protein]).
Taxonomy ID: 548476
Lineage: cellular organisms; Bacteria; Bacillati; Actinomycetota; Actinomycetes; Mycobacteriales; Corynebacteriaceae; Corynebacterium; Corynebacterium aurimucosum
Glycoside Hydrolases (GH) in 15 proteins; GlycosylTransferases (GT) in 32 proteins; Carbohydrate Esterases (CE) in 6 proteins; Carbohydrate-Binding Modules (CBM) in 2 proteins

GH3
  cauri_2350 [ACP33941.1]
GH13
  cauri_1084 (GlgE) [ACP32679.1]
  cauri_0565 [ACP32162.1]
GH25
  cauri_1094 [ACP32689.1]
  cauri_1910 (AcM) [ACP33503.1]
GH32
  cauri_0402 (ScrB) [ACP32001.1]
  cauri_0996 [ACP32593.1]
GH76
  cauri_2305 [ACP33896.1]
GH77
  cauri_1817 (MalQ) [ACP33410.1]
GH183
  cauri_1371 [ACP32964.1]
GH184
  cauri_1913 [ACP33506.1]
GHnc
  cauri_0913 [ACP32510.1]
  cauri_0773 [ACP32370.1]
GT2
  cauri_0109 [ACP31708.1]
  cauri_0410 (ExoM) [ACP32009.1]
  cauri_1276 (Ppm1) [ACP32869.1]
  cauri_2377 (GlfT) [ACP33968.1]
  cauri_0408 [ACP32007.1]
  cauri_0658 [ACP32255.1]
  cauri_1784 [ACP33377.1]
GT4
  cauri_0347 (PimB) [ACP31946.1]
  cauri_0861 (SqdX) [ACP32458.1]
  cauri_0997 (GlgA) [ACP32594.1]
  cauri_1428 (PimA) [ACP33021.1]
  cauri_1693 (Pimb') [ACP33286.1]
  cauri_1787 [ACP33380.1]
  cauri_2357 [ACP33948.1]
  cauri_0284 [ACP31883.1]
  cauri_1785 [ACP33378.1]
  cauri_1786 [ACP33379.1]
GT20
  cauri_2202 (OtsA) [ACP33793.1]
GT28
  cauri_1667 (MurG) [ACP33260.1]
GT35
  cauri_1611 (GlgP) [ACP33204.1]
GT39
  cauri_0841 [ACP32438.1]
GT51
  cauri_0201 (Pbp1B) [ACP31800.1]
  cauri_2443 [ACP34034.1]
GT53
  cauri_0100 (EmbC) [ACP31699.1]
GT81
  cauri_0992 [ACP32589.1]
GT85
  cauri_0101 (AftA) [ACP31700.1]
GT87
  cauri_1127 [ACP32720.1]
  cauri_1689 (fragment) [ACP33282.1]
  cauri_2272 [ACP33863.1]
GT89
  cauri_2374 (possible fragment) [ACP33965.1]
GT119
  cauri_1668 (FtsW) [ACP33261.1]
  cauri_0032 (RodA) [ACP31631.1]
CE1
  cauri_2372 (CmtC) [ACP33963.1]
  cauri_2373 (CmtB) [ACP33964.1]
CE4
  cauri_0013 [ACP31612.1]
CE9
  cauri_0237 (NagA) [ACP31836.1]
CE14
  cauri_0925 (McA) [ACP32522.1]
  cauri_0978 [ACP32575.1]
CBM48+GH13
  cauri_1083 (GlgB) [ACP32678.1]
  cauri_1630 (GlgX) [ACP33223.1]